Organism: Sequoiadendron giganteum
Source: MapMan bin assignment (PLAZA 5.0)

Genes assigned to this bin (2):
- SEGI_05587
- SEGI_36648

MapMan bin: Protein translocation > mitochondrion > inner mitochondrion membrane TIM translocation system > component Tim44
Identifier: 23.2.3.3
Parent bin: Protein translocation > mitochondrion > inner mitochondrion membrane TIM translocation system
